Tricarboxylic acid cycle in Halomonas icarae

Class: Carbohydrate metabolism. Proteins placed by automatic annotation (unreviewed entries).

Sub-pathway: isocitrate from oxaloacetate
Step 1 of 2: citrate synthase (unknown stereospecificity) (EC 2.3.3.16); citrate (Si)-synthase (EC 2.3.3.1). Genes: gltA (GRB80_00500, A0A7X5AL34)
  oxaloacetate + acetyl-CoA + H2O = citrate + CoA + H(+) [RHEA:16845]
Step 1 of 2: citrate synthase (unknown stereospecificity) (EC 2.3.3.16); citrate (Si)-synthase (EC 2.3.3.1); 2-methylcitrate synthase (EC 2.3.3.5). Genes: prpC (GRB80_07675, A0A7X5ALG0)
  oxaloacetate + acetyl-CoA + H2O = citrate + CoA + H(+) [RHEA:16845]
  propanoyl-CoA + oxaloacetate + H2O = (2S,3S)-2-methylcitrate + CoA + H(+) [RHEA:23780]
Step 2 of 2: aconitate hydratase (EC 4.2.1.3). Genes: acnA (GRB80_13500, A0A7X4W131)
  citrate = D-threo-isocitrate [RHEA:10336]
Step 2 of 2: aconitate hydratase (EC 4.2.1.3); 2-methylisocitrate dehydratase (EC 4.2.1.99). Genes: acnB (GRB80_10715, A0A7X5AMD6)
  citrate = D-threo-isocitrate [RHEA:10336]
  (2S,3R)-3-hydroxybutane-1,2,3-tricarboxylate = 2-methyl-cis-aconitate + H2O [RHEA:17941]

Sub-pathway: succinate from succinyl-CoA (ligase route)
Step 1 of 1: succinate--CoA ligase (ADP-forming) (EC 6.2.1.5); succinate--CoA ligase (GDP-forming) (EC 6.2.1.4). Genes: sucC (GRB80_00540, A0A7X4VW84), sucD (GRB80_00545, A0A7X4VW94)
  succinate + ATP + CoA = succinyl-CoA + ADP + phosphate [RHEA:17661]
  GTP + succinate + CoA = succinyl-CoA + GDP + phosphate [RHEA:22120]

Sub-pathway: fumarate from succinate (eukaryal route)
Step 1 of 1: succinate dehydrogenase (EC 1.3.5.1). Genes: GRB80_00515 (A0A7X4VVY9)
  a quinone + succinate = fumarate + a quinol [RHEA:40523]

Sub-pathway: (S)-malate from fumarate
Step 1 of 1: fumarate hydratase (EC 4.2.1.2). Genes: aspA (GRB80_03505, A0A7X5AL36)
  (S)-malate = fumarate + H2O [RHEA:12460]

Not placed at a step:
Other members. Genes: sdhD (GRB80_00510, A0A7X4VWJ1)
